Organism: Camarhynchus parvulus. Proteins placed by automatic annotation (unreviewed entries).

Sub-pathway: CTP from cytidine
Step 1 of 3: uridine/cytidine kinase (EC 2.7.1.48). Genes: UCKL1 (A0A8C3MHP8), ENSCPVG00000011252.2 (A0A8C3N470), UCK2 (A0A8C3NL99)
  uridine + ATP = UMP + ADP + H(+) [RHEA:16825]
  cytidine + ATP = CMP + ADP + H(+) [RHEA:24674]
Step 1 of 3: uridine/cytidine kinase (EC 2.7.1.48). Genes: UCK1 (A0A8C3MT70)
  cytidine + ATP = CMP + ADP + H(+) [RHEA:24674]
  uridine + ATP = UMP + ADP + H(+) [RHEA:16825]

Pathway: CTP biosynthesis via salvage pathway (pyrimidine metabolism) in Camarhynchus parvulus.
